Urea cycle in Limimaricola soesokkakensis

Class: Nitrogen metabolism. Proteins placed by automatic annotation (unreviewed entries).

Sub-pathway: L-ornithine and urea from L-arginine
Step 1 of 1: arginase (EC 3.5.3.1). Genes: CLV79_10681 (A0A1X6ZGN6)
  L-arginine + H2O = urea + L-ornithine [RHEA:20569]
